Archaeal ribosomal proteins in Pyrodictium delaneyi Su06

Genome GCF_001412615.1 (Crenarchaeota); 33 of 33 orthologous groups present.

- Rpl7Ae, Ribosomal protein L7Ae (RNA K-turn-binding protein) (COG1358): Pyrde_RS10185 (WP_055410485.1, 126 aa)
- RPP1A, Ribosomal protein L12E/L44/L45/RPP1/RPP2 (COG2058): Pyrde_RS00830 (WP_055407393.1, 108 aa)
- RPL13, Ribosomal protein L13E (COG4352): Pyrde_RS03295 (WP_055408163.1, 81 aa)
- RPL14A, Ribosomal protein L14E/L6E/L27E (COG2163): Pyrde_RS05065 (WP_055408759.1, 98 aa)
- RPL15A, Ribosomal protein L15E (COG1632): Pyrde_RS10140 (WP_055410471.1, 226 aa)
- RPL18A, Ribosomal protein L18E (COG1727): Pyrde_RS10240 (WP_055410499.1, 123 aa)
- RPL19A, Ribosomal protein L19E (COG2147): Pyrde_RS05120 (WP_055408776.1, 154 aa)
- RPL20A, Ribosomal protein L20A (L18A) (COG2157): Pyrde_RS02365 (WP_055407870.1, 87 aa)
- RPL21A, Ribosomal protein L21E (COG2139): Pyrde_RS02695 (WP_055407974.1, 109 aa)
- RPL24A, Ribosomal protein L24E (COG2075): Pyrde_RS10170 (WP_055410479.1, 61 aa)
- RPL30E, Ribosomal protein L30E (COG1911): Pyrde_RS02230 (WP_055407834.1, 110 aa)
- RPL31A, Ribosomal protein L31E (COG2097): Pyrde_RS02375 (WP_055407874.1, 102 aa)
- Rpl32e, Ribosomal protein L32E (COG1717): Pyrde_RS05125 (WP_055408778.1, 129 aa)
- RPL34A, Ribosomal protein L34E (COG2174): Pyrde_RS05080 (WP_055408762.1, 100 aa)
- Rpl35A, Ribosomal protein L35AE/L33A (COG2451): Pyrde_RS08155 (WP_055409796.1, 104 aa)
- RPL43A, Ribosomal protein L37AE/L43A (COG1997): Pyrde_RS10050 (WP_055410438.1, 88 aa)
- RPL37A, Ribosomal protein L37E (COG2126): Pyrde_RS10350 (WP_082419414.1, 62 aa)
- RPL39, Ribosomal protein L39E (COG2167): Pyrde_RS02380 (WP_055407876.1, 51 aa)
- RPL40A, Ribosomal protein L40E (COG1552): Pyrde_RS10025 (WP_055410427.1, 57 aa)
- RPL42A, Ribosomal protein L44E (COG1631): Pyrde_RS02605 (WP_055407945.1, 94 aa)
- RPS3A, Ribosomal protein S3AE (COG1890): Pyrde_RS00680 (WP_055407336.1, 215 aa)
- RPS4A, Ribosomal protein S4E (COG1471): Pyrde_RS05150 (WP_055408785.1, 256 aa)
- RPS6A, Ribosomal protein S6E (S10) (COG2125): Pyrde_RS00610 (WP_055407318.1, 217 aa)
- RPS8A, Ribosomal protein S8E (COG2007): Pyrde_RS00555 (WP_055407299.1, 131 aa)
- RPS17A, Ribosomal protein S17E (COG1383): Pyrde_RS10950 (WP_055407212.1, 102 aa)
- RPS19A, Ribosomal protein S19E (S16A) (COG2238): Pyrde_RS02390 (WP_055407880.1, 153 aa)
- RPS24A, Ribosomal protein S24E (COG2004): Pyrde_RS00640 (WP_231656759.1, 128 aa)
- RPS25, Ribosomal protein S25e (COG4901): Pyrde_RS05930 (WP_055409039.1, 76 aa)
- RPS26B, Ribosomal protein S26e (COG4830): Pyrde_RS06525 (WP_055410829.1, 96 aa)
- RPS27ae, Ribosomal protein S27AE (COG1998): Pyrde_RS00645 (WP_055407324.1, 63 aa)
- RPS27A, Ribosomal protein S27E (COG2051): Pyrde_RS02600 (WP_055407943.1, 66 aa)
- RPS28A, Ribosomal protein S28E/S33 (COG2053): Pyrde_RS10175 (WP_055410481.1, 81 aa)
- RPS30, Ribosomal protein S30 (COG4919): Pyrde_RS08415 (WP_055409885.1, 52 aa)
